Exopolysaccharide biosynthesis - Chromobacterium subtsugae
KEGG pathway csut00543
Organism: Chromobacterium subtsugae (Prokaryotes > Bacteria > Betaproteobacteria > Chromobacterium)
Derived from the reference map by orthology, which does not show that the pathway is active here.
Only part of this genome's gene assignments is listed here.
Class: Metabolism > Glycan biosynthesis and metabolism

Extracellular polysaccharides or exopolysaccharides (EPS) are diverse macromolecules synthesized by microorganisms and secreted into the surrounding environment. Major parts of biofilms for bacterial communities are formed by exopolysaccharides, such as colonic acid, alginate, Psl polysaccharide, poly-N-acetyl-glucosamine and vibrio polysaccharide. Other examples of EPSs include amylovoran and stewartan in plant-pathogenic bacteria, as well as industrially used xanthan.

Genes
cysE (U6115_00850): serine O-acetyltransferase [K00640; EC 2.3.1.30]
